A KEGG organism pathway
Organism: Henckelia pumila (Eukaryotes > Plants > Eudicots > African violet family)
Genes are placed on KEGG's reference pathway by orthology. The organism may not use every step.

Genes
* 140860181: light-harvesting complex II chlorophyll a/b binding protein 2 [K08913]
* 140863152: light-harvesting complex I chlorophyll a/b binding protein 4 [K08910]
* 140864890: light-harvesting complex I chlorophyll a/b binding protein 3 [K08909]
* 140865408: light-harvesting complex I chlorophyll a/b binding protein 1 [K08907]
* 140871141: light-harvesting complex II chlorophyll a/b binding protein 1 [K08912]
* 140871142: light-harvesting complex II chlorophyll a/b binding protein 1 [K08912]
* 140879539: light-harvesting complex II chlorophyll a/b binding protein 1 [K08912]
* 140879540: light-harvesting complex II chlorophyll a/b binding protein 1 [K08912]
* 140880742: light-harvesting complex II chlorophyll a/b binding protein 1 [K08912]
* 140880891: light-harvesting complex II chlorophyll a/b binding protein 1 [K08912]
* 140880943: light-harvesting complex II chlorophyll a/b binding protein 1 [K08912]
* 140880982: light-harvesting complex II chlorophyll a/b binding protein 1 [K08912]
* 140880991: light-harvesting complex II chlorophyll a/b binding protein 1 [K08912]
* 140881015: light-harvesting complex II chlorophyll a/b binding protein 1 [K08912]
* 140881065: light-harvesting complex II chlorophyll a/b binding protein 1 [K08912]
* 140881233: light-harvesting complex II chlorophyll a/b binding protein 1 [K08912]
* 140881473: light-harvesting complex II chlorophyll a/b binding protein 1 [K08912]
* 140881671: light-harvesting complex II chlorophyll a/b binding protein 3 [K08914]
* 140881880: light-harvesting complex II chlorophyll a/b binding protein 1 [K08912]
* 140882729: light-harvesting complex I chlorophyll a/b binding protein 2 [K08908]
* 140882749: light-harvesting complex II chlorophyll a/b binding protein 6 [K08917]
* 140883592: light-harvesting complex II chlorophyll a/b binding protein 5 [K08916]
* 140886778: light-harvesting complex II chlorophyll a/b binding protein 7 [K14172]
* 140888082: light-harvesting complex II chlorophyll a/b binding protein 1 [K08912]
* 140890723: light-harvesting complex II chlorophyll a/b binding protein 4 [K08915]
* 140891240: light-harvesting complex II chlorophyll a/b binding protein 6 [K08917]
* 140893553: light-harvesting complex II chlorophyll a/b binding protein 4 [K08915]

This pathway is Photosynthesis - antenna proteins - Henckelia pumila.
KEGG pathway hpum00196
Class: Metabolism > Energy metabolism

The chlorophyll-binding subunits of photosystems I and II are internal antenna light-harvesting proteins of oxygenic photosynthesis. The antenna proteins that exist in phycobilisomes in cyanobacteria and light-harvesting chlorophyll protein complexes in green plants act as peripheral antenna systems, enabling more efficient absorption of light energy.

Related pathways
* Photosynthesis
